RNA polymerase in Agrobacterium fabrum C58

Genome GCF_000092025.1 (Alphaproteobacteria); 7 of 16 orthologous groups present.

- RpoA, DNA-directed RNA polymerase, alpha subunit/40 kD subunit (COG0202): ATU_RS09395 (WP_003516121.1, 336 aa)
- RpoB, DNA-directed RNA polymerase, beta subunit/140 kD subunit (COG0085): ATU_RS09565 (WP_006316439.1, 1378 aa)
- RpoC, DNA-directed RNA polymerase, beta' subunit/160 kD subunit (COG0086): ATU_RS09560 (WP_006316440.1, 1402 aa)
- RpoD, DNA-directed RNA polymerase, sigma subunit (sigma70/sigma32) (COG0568): ATU_RS10580 (WP_010972109.1, 684 aa), ATU_RS11920 (WP_006314928.1, 300 aa)
- RpoE, DNA-directed RNA polymerase specialized sigma subunit, sigma24 family (COG1595): ATU_RS02330 (WP_010970922.1, 181 aa), ATU_RS07315 (WP_010971658.1, 168 aa), ATU_RS09680 (WP_006316410.1, 180 aa), ATU_RS09915 (WP_035258530.1, 185 aa), ATU_RS11065 (WP_080728775.1, 182 aa), ATU_RS14205 (WP_006311931.1, 180 aa), ATU_RS15670 (WP_010972994.1, 166 aa), ATU_RS17130 (WP_010973257.1, 180 aa), ATU_RS19440 (WP_006313922.1, 188 aa), ATU_RS19450 (WP_006313924.1, 264 aa), ATU_RS25380 (WP_010974565.1, 169 aa), ATU_RS26215 (WP_010974715.1, 180 aa)
- RpoN, DNA-directed RNA polymerase specialized sigma subunit, sigma54 homolog (COG1508): ATU_RS01595 (WP_010970824.1, 514 aa)
- RpoZ, DNA-directed RNA polymerase, subunit K/omega (COG1758): ATU_RS05100 (WP_006311530.1, 129 aa)
Not found in this genome: RpoE (COG3343), RpoEps (COG5503), RpoF (COG1460), FliA (COG1191), RPB5 (COG2012), RPB7 (COG1095), RPB9 (COG1594), RPB11 (COG1761), RPC10 (COG1996)
